MapMan bin: Chromatin organisation > post-translational histone modification > histone lysine methylation > histone methylation reader activities > histone H3K36 methylation reader (EML)
Species: Cucumis sativus L.
Database: MapMan bin assignment (PLAZA 5.0)
Identifier: 12.3.3.9.2
Parent bin: Chromatin organisation > post-translational histone modification > histone lysine methylation > histone methylation reader activities

Genes assigned to this bin (3):
- CsaV3_3G038920
- CsaV3_1G042390
- CsaV3_7G031410
